Growth and developmental processes

Organism: Rosa chinensis
Source: Plant Reactome R-RCH-9030769; GO: developmental process (GO:0032502)

Inferred computationally, by protein orthology, from the curated rice pathway; names of forms and residue numbers follow that pathway's proteins.

Sub-pathways:
- Reproductive structure development
- Vegetative structure development

Genes (sub-pathways included) (161): LOC112163909, LOC112164111, LOC112164758, LOC112164844, LOC112164947, LOC112164963, LOC112165020, LOC112165764, LOC112165950, LOC112166294, LOC112166459, LOC112166614, LOC112166741, LOC112167008, LOC112167707, LOC112168028, LOC112168430, LOC112168892, LOC112169081, LOC112169576, LOC112169890, LOC112170030, LOC112170362, LOC112170366, LOC112171355, LOC112171408, LOC112171673, LOC112171977, LOC112172095, LOC112172149, LOC112172206, LOC112172302, LOC112172421, LOC112172503, LOC112172802, LOC112172955, LOC112173061, LOC112173257, LOC112173455, LOC112173536, LOC112173990, LOC112174019, LOC112174280, LOC112174303, LOC112174517, LOC112174641, LOC112175102, LOC112175225, LOC112175392, LOC112176420, LOC112176760, LOC112176771, LOC112176810, LOC112176852, LOC112177434, LOC112178778, LOC112178829, LOC112178859, LOC112179001, LOC112179156, LOC112179299, LOC112179790, LOC112180007, LOC112180012, LOC112180507, LOC112180536, LOC112181727, LOC112182038, LOC112182154, LOC112182259, LOC112182379, LOC112182389, LOC112182577, LOC112182765, LOC112182940, LOC112183043, LOC112183324, LOC112183442, LOC112185404, LOC112185569, LOC112186132, LOC112186442, LOC112186817, LOC112186901, LOC112186932, LOC112187003, LOC112187021, LOC112187112, LOC112187167, LOC112187179, LOC112187290, LOC112187415, LOC112187448, LOC112188142, LOC112188650, LOC112188857, LOC112188876, LOC112189044, LOC112189195, LOC112189211, LOC112189254, LOC112189565, LOC112189770, LOC112189996, LOC112190056, LOC112190249, LOC112190353, LOC112190401, LOC112190746, LOC112191289, LOC112191309, LOC112191477, LOC112191853, LOC112192112, LOC112192189, LOC112192472, LOC112192482, LOC112192619, LOC112193144, LOC112193193, LOC112193550, LOC112193680, LOC112194713, LOC112195285, LOC112195874, LOC112196041, LOC112196757, LOC112196935, LOC112196949, LOC112197037, LOC112197291, LOC112197313, LOC112197379, LOC112197415, LOC112197475, LOC112197528, LOC112197558, LOC112197974, LOC112198314, LOC112199558, LOC112199721, LOC112200222, LOC112200307, LOC112200817, LOC112201539, LOC112201747, LOC112201806, LOC112202343, LOC112202346, LOC112202760, LOC112203335, RchiOBHm_Chr1g0333111, RchiOBHm_Chr2g0100601, RchiOBHm_Chr2g0102631, RchiOBHm_Chr3g0463911, RchiOBHm_Chr4g0420301, RchiOBHm_Chr4g0422251, RchiOBHm_Chr5g0024301, RchiOBHm_Chr5g0024421, RchiOBHm_Chr5g0040911, RchiOBHm_Chr5g0055331